Gluconeogenesis in Jiangella alkaliphila

Class: Carbohydrate biosynthesis. Proteins placed by automatic annotation (unreviewed entries).

Member: phosphoenolpyruvate carboxykinase (GTP) (EC 4.1.1.32). Genes: pckG (SAMN04488563_1007, A0A1H2HF78)
  oxaloacetate + GTP = phosphoenolpyruvate + GDP + CO2 [RHEA:10388]
Member: triose-phosphate isomerase (EC 5.3.1.1). Genes: tpiA (SAMN04488563_4883, A0A1H2L2C3)
  D-glyceraldehyde 3-phosphate = dihydroxyacetone phosphate [RHEA:18585]
